IMP biosynthesis via salvage pathway in Acinetobacter baumannii

Class: Purine metabolism. Proteins placed by automatic annotation (unreviewed entries).

Sub-pathway: IMP from hypoxanthine
Step 1 of 1: hypoxanthine phosphoribosyltransferase (EC 2.4.2.8). Genes: hpt (ABUW_3897, V5VI29)
  IMP + diphosphate = hypoxanthine + 5-phospho-alpha-D-ribose 1-diphosphate [RHEA:17973]
  GMP + diphosphate = guanine + 5-phospho-alpha-D-ribose 1-diphosphate [RHEA:25424]
